Tyrosine metabolism in Achromobacter xylosoxidans ERR2221246
Subsystem of AGORA2 Achromobacter xylosoxidans ERR2221246, a genome-scale metabolic model of Achromobacter xylosoxidans ERR2221246, version 2.01. It holds 11 reactions and 32 genes.

reaction | equation | compartment | EC | gene rule | PMID
5C2O3EDDC: 5 carboxy 2 oxohept 3 enedioate decarboxylation | 5-Carboxy-2-oxohept-3-enedioate + H+ -> 2-Hydroxyhepta-2-4-dienedioate + CO2 | cytosol | 4.1.1.68 | ERR2221246.contigs.RAST.CDS.5456 or ERR2221246.contigs.RAST.CDS.5460 or ERR2221246.contigs.RAST.CDS.6143 or ERR2221246.contigs.RAST.CDS.5459 | -
HHDDI: 2-hydroxyhepta-2,4-diene-1,7-dioate isomerase | 2-Hydroxyhepta-2-4-dienedioate <-> 2-Oxohept-3-ene-1,7-dioate | cytosol | 4.1.1.68 | ERR2221246.contigs.RAST.CDS.5460 or ERR2221246.contigs.RAST.CDS.6143 or ERR2221246.contigs.RAST.CDS.5459 | -
OHEDH: 2-oxo-hept-3-ene-1,7-dioate hydratase | 2-Oxohept-3-ene-1,7-dioate + H2O -> 2,4-Dihydroxyhept-2-enedioate | cytosol | 4.2.1.- | ERR2221246.contigs.RAST.CDS.5461 or ERR2221246.contigs.RAST.CDS.6144 | -
DHEDAA: 2,4-dihydroxyhept-2-ene-1,7-dioic acid aldolase | 2,4-Dihydroxyhept-2-enedioate -> Pyruvate + Succinic semialdehyde | cytosol | 4.1.2.52 | ERR2221246.contigs.RAST.CDS.5462 or ERR2221246.contigs.RAST.CDS.6145 | -
DHPDO: 3,4-dihydroxyphenylacetate 2,3-dioxygenase | (3,4-dihydroxyphenyl)acetate + O2 -> 5-Carboxymethyl-2-hydroxymuconate semialdehyde + H+ | cytosol | 1.13.11.15 | ERR2221246.contigs.RAST.CDS.5457 | -
4C2HM6SADH: 4 carboxy 2 hydroxymuconate 6 semialdehyde dehydrogenase | 5-Carboxymethyl-2-hydroxymuconate semialdehyde + H2O + NAD+ -> 5-Carboxymethyl-2-hydroxymuconate + 2 H+ + NADH | cytosol | 1.1.1.312 | ERR2221246.contigs.RAST.CDS.5458 | -
MAOX2: Methylamine:(acceptor) oxidoreductase (deaminating) | Oxidized ferredoxin + H2O + methylammonium -> formaldehyde + Reduced ferredoxin + Ammonium | cytosol | - | ERR2221246.contigs.RAST.CDS.557 or ERR2221246.contigs.RAST.CDS.554 | -
PPND: prephenate dehydrogenase | NAD+ + Prephenate -> 3-(4-hydroxyphenyl)pyruvate + CO2 + NADH | cytosol | 1.3.1.12 | ERR2221246.contigs.RAST.CDS.4373 | -
34HPPOR: 4-Hydroxyphenylpyruvate:Oxygen Oxidoreductase | 3-(4-hydroxyphenyl)pyruvate + O2 -> CO2 + homogentisate | cytosol | 1.13.11.27 | ERR2221246.contigs.RAST.CDS.1965 | -
TYRTA: Tyrosine Transaminase | 2-Oxoglutarate + L-tyrosine <-> 3-(4-hydroxyphenyl)pyruvate + L-glutamate | cytosol | 2.6.1.1, 2.6.1.5, 2.6.1.57, 2.6.1.9 | (ERR2221246.contigs.RAST.CDS.2002 or ERR2221246.contigs.RAST.CDS.2901 or ERR2221246.contigs.RAST.CDS.5912 or ERR2221246.contigs.RAST.CDS.4822 or ERR2221246.contigs.RAST.CDS.6024 or ERR2221246.contigs.RAST.CDS.5567 or ERR2221246.contigs.RAST.CDS.2690 or ERR2221246.contigs.RAST.CDS.5986 or ERR2221246.contigs.RAST.CDS.4492 or ERR2221246.contigs.RAST.CDS.2265 or ERR2221246.contigs.RAST.CDS.1798 or ERR2221246.contigs.RAST.CDS.710 or ERR2221246.contigs.RAST.CDS.34 or ERR2221246.contigs.RAST.CDS.378 or ERR2221246.contigs.RAST.CDS.2846) or (ERR2221246.contigs.RAST.CDS.4372 and (ERR2221246.contigs.RAST.CDS.3499 or ERR2221246.contigs.RAST.CDS.506)) | -
PPND2: PrephenateNADP+ oxidoreductase(decarboxylating) | NADP+ + Prephenate -> 3-(4-hydroxyphenyl)pyruvate + CO2 + NADPH | cytosol | 1.3.1.13 | ERR2221246.contigs.RAST.CDS.4373 | -

Genes: ERR2221246.contigs.RAST.CDS.1965, ERR2221246.contigs.RAST.CDS.5458, ERR2221246.contigs.RAST.CDS.5456, ERR2221246.contigs.RAST.CDS.5460, ERR2221246.contigs.RAST.CDS.6143, ERR2221246.contigs.RAST.CDS.5459, ERR2221246.contigs.RAST.CDS.5462, ERR2221246.contigs.RAST.CDS.6145, ERR2221246.contigs.RAST.CDS.5457, ERR2221246.contigs.RAST.CDS.557, ERR2221246.contigs.RAST.CDS.554, ERR2221246.contigs.RAST.CDS.5461, ERR2221246.contigs.RAST.CDS.6144, ERR2221246.contigs.RAST.CDS.4373, ERR2221246.contigs.RAST.CDS.2002, ERR2221246.contigs.RAST.CDS.2901, ERR2221246.contigs.RAST.CDS.5912, ERR2221246.contigs.RAST.CDS.4822, ERR2221246.contigs.RAST.CDS.6024, ERR2221246.contigs.RAST.CDS.5567, ERR2221246.contigs.RAST.CDS.2690, ERR2221246.contigs.RAST.CDS.5986, ERR2221246.contigs.RAST.CDS.4492, ERR2221246.contigs.RAST.CDS.2265, ERR2221246.contigs.RAST.CDS.1798, ERR2221246.contigs.RAST.CDS.710, ERR2221246.contigs.RAST.CDS.34, ERR2221246.contigs.RAST.CDS.378, ERR2221246.contigs.RAST.CDS.2846, ERR2221246.contigs.RAST.CDS.4372, ERR2221246.contigs.RAST.CDS.3499, ERR2221246.contigs.RAST.CDS.506